UDP-alpha-D-glucuronate biosynthesis in Polyangium fumosum

Class: Nucleotide-sugar biosynthesis. Proteins placed by automatic annotation (unreviewed entries).

Sub-pathway: UDP-alpha-D-glucuronate from UDP-alpha-D-glucose
Step 1 of 1: UDP-glucose 6-dehydrogenase (EC 1.1.1.22). Genes: E8A74_47720 (A0A4U1IL60)
  UDP-alpha-D-glucose + 2 NAD(+) + H2O = UDP-alpha-D-glucuronate + 2 NADH + 3 H(+) [RHEA:23596]
